Organism: Calamus simplicifolius
Source: MapMan bin assignment (PLAZA 5.0)

Component mtRPL1 (2):
CALSI_Maker00048637, CALSI_Maker00013344

Component mtRPL10 or psRPL10 (7):
CALSI_Maker00046024, CALSI_Maker00035530, CALSI_Maker00015510, CALSI_Maker00002210, CALSI_Maker00028596, CALSI_Maker00035542, CALSI_Maker00015126

Component mtRPL11 (3):
CALSI_Maker00023451, CALSI_Maker00023464, CALSI_Maker00001911

Component mtRPL14 (3):
CALSI_Maker00000493, CALSI_Maker00013172, CALSI_Maker00016940

Component mtRPL15 (1):
CALSI_Maker00005757

Component mtRPL16 (1):
CALSI_Maker00001003

Component mtRPL17 (1):
CALSI_Maker00033469

Component mtRPL18 (2):
CALSI_Maker00027375, CALSI_Maker00046815

Component mtRPL19 (1):
CALSI_Maker00011215

Component mtRPL20 (3):
CALSI_Maker00000369, CALSI_Maker00027369, CALSI_Maker00028364

Component mtRPL23 (7):
CALSI_Maker00023470, CALSI_Maker00038918, CALSI_Maker00038106, CALSI_Maker00028441, CALSI_Maker00038103, CALSI_Maker00014086, CALSI_Maker00038915

Component mtRPL24 (2):
CALSI_Maker00011176, CALSI_Maker00018372

Component mtRPL27 (3):
CALSI_Maker00019608, CALSI_Maker00050229, CALSI_Maker00049392

Component mtRPL28 (3):
CALSI_Maker00035512, CALSI_Maker00035487, CALSI_Maker00035508

Component mtRPL29 (2):
CALSI_Maker00017473, CALSI_Maker00012218

Component mtRPL30 (1):
CALSI_Maker00002789

Component mtRPL3 (3):
CALSI_Maker00040201, CALSI_Maker00029234, CALSI_Maker00040188

Component mtRPL4 (1):
CALSI_Maker00031486

Component mtRPL6 (2):
CALSI_Maker00017073, CALSI_Maker00027483

Component mtRPL7/L12 (6):
CALSI_Maker00002262 CALSI_Maker00021281 CALSI_Maker00026544 CALSI_Maker00036619 CALSI_Maker00049234 CALSI_Maker00049851

Component mtRPL9 (1):
CALSI_Maker00029471

MapMan bin: Protein biosynthesis > organelle machinery > mitochondrial ribosome > large ribosomal subunit proteome
Identifier: 17.7.1.1
Parent bin: Protein biosynthesis > organelle machinery > mitochondrial ribosome
Child terms with annotated genes: Protein biosynthesis > organelle machinery > mitochondrial ribosome > large ribosomal subunit proteome > component mtRPL1 (2); Protein biosynthesis > organelle machinery > mitochondrial ribosome > large ribosomal subunit proteome > component mtRPL10 or psRPL10 (7); Protein biosynthesis > organelle machinery > mitochondrial ribosome > large ribosomal subunit proteome > component mtRPL11 (3); Protein biosynthesis > organelle machinery > mitochondrial ribosome > large ribosomal subunit proteome > component mtRPL14 (3); Protein biosynthesis > organelle machinery > mitochondrial ribosome > large ribosomal subunit proteome > component mtRPL15 (1); Protein biosynthesis > organelle machinery > mitochondrial ribosome > large ribosomal subunit proteome > component mtRPL16 (1); Protein biosynthesis > organelle machinery > mitochondrial ribosome > large ribosomal subunit proteome > component mtRPL17 (1); Protein biosynthesis > organelle machinery > mitochondrial ribosome > large ribosomal subunit proteome > component mtRPL18 (2); Protein biosynthesis > organelle machinery > mitochondrial ribosome > large ribosomal subunit proteome > component mtRPL19 (1); Protein biosynthesis > organelle machinery > mitochondrial ribosome > large ribosomal subunit proteome > component mtRPL20 (3); Protein biosynthesis > organelle machinery > mitochondrial ribosome > large ribosomal subunit proteome > component mtRPL23 (7); Protein biosynthesis > organelle machinery > mitochondrial ribosome > large ribosomal subunit proteome > component mtRPL24 (2); Protein biosynthesis > organelle machinery > mitochondrial ribosome > large ribosomal subunit proteome > component mtRPL27 (3); Protein biosynthesis > organelle machinery > mitochondrial ribosome > large ribosomal subunit proteome > component mtRPL28 (3); Protein biosynthesis > organelle machinery > mitochondrial ribosome > large ribosomal subunit proteome > component mtRPL29 (2); Protein biosynthesis > organelle machinery > mitochondrial ribosome > large ribosomal subunit proteome > component mtRPL30 (1); Protein biosynthesis > organelle machinery > mitochondrial ribosome > large ribosomal subunit proteome > component mtRPL3 (3); Protein biosynthesis > organelle machinery > mitochondrial ribosome > large ribosomal subunit proteome > component mtRPL4 (1); Protein biosynthesis > organelle machinery > mitochondrial ribosome > large ribosomal subunit proteome > component mtRPL6 (2); Protein biosynthesis > organelle machinery > mitochondrial ribosome > large ribosomal subunit proteome > component mtRPL7/L12 (6); Protein biosynthesis > organelle machinery > mitochondrial ribosome > large ribosomal subunit proteome > component mtRPL9 (1)
